Autophagy - yeast in Saccharomyces cerevisiae S288C
Subsystem of ecModel (Yeast-Species-GEMs, ec_Saccharomyces_cerevisiae_GEM), a genome-scale metabolic model of Saccharomyces cerevisiae S288C. It holds 70 reactions and 14 genes.

1. L-aspartate transport (r_1188)
   H+ [vacuole] + L-asparagine [vacuole] -> H+ [cytoplasm] + L-asparagine [cytoplasm]
   Genes: AVT3 or AVT4

2. L-glutamine transport (r_1198)
   H+ [vacuole] + L-glutamine [vacuole] -> H+ [cytoplasm] + L-glutamine [cytoplasm]
   Genes: AVT3 or AVT4

3. 4PP-IP5 pyrophosphorylation to 4,5-PP2-IP4 (No1) (r_0074No1)
   4-diphospho-1D-myo-inositol pentakisphosphate + ATP + 2 H+ + 0.0092593 prot_Q12494 -> 4,5-bis(diphospho)-1D-myo-inositol tetrakisphosphate + ADP + H2O  (cytoplasm)
   Genes: KCS1

4. 5-diphosphoinositol-1,2,3,4,6-pentakisphosphate synthase (No1) (r_0083No1)
   ATP + H+ + myo-inositol hexakisphosphate + 0.0092593 prot_Q12494 -> 5-diphospho-1D-myo-inositol pentakisphosphate + ADP  (cytoplasm)
   Genes: KCS1

5. 6PP-IP5 pyrophosphorylation to 5,6-PP2-IP4 (No1) (r_0093No1)
   6-diphospho-1D-myo-inositol pentakisphosphate + ATP + 2 H+ + 0.0092593 prot_Q12494 -> 5,6-bis(diphospho)-1D-myo-inositol tetrakisphosphate + ADP + H2O  (cytoplasm)
   Genes: KCS1

6. diphosphoinositol-1,3,4,6-tetrakisphosphate synthase (No1) (r_0358No1)
   ATP + 5 H+ + myo-inositol 1,3,4,5,6-pentakisphosphate + 2 phosphate + 0.0092593 prot_Q12494 -> 5,6-bis(diphospho)-1D-myo-inositol tetrakisphosphate + ADP + 2 H2O  (cytoplasm)
   Genes: KCS1

7. inositol-1,4,5-triphosphate 6-kinase, nucleus (No1) (r_0574No1)
   1D-myo-inositol 1,4,5-trisphosphate [nucleus] + ATP [nucleus] + H+ [nucleus] + 2.3125e-05 prot_P07250 [cytoplasm] -> 1D-myo-inositol 1,4,5,6-tetrakisphosphate [nucleus] + ADP [nucleus]
   Genes: ARG82

8. inositol-1,4,5,6- tetrakisphosphate 3-kinase, nucleus (No1) (r_0573No1)
   1D-myo-inositol 1,4,5,6-tetrakisphosphate [nucleus] + ATP [nucleus] + H+ [nucleus] + 2.3125e-05 prot_P07250 [cytoplasm] -> ADP [nucleus] + myo-inositol 1,3,4,5,6-pentakisphosphate [nucleus]
   Genes: ARG82

9. inositol-1,4,5-trisphosphate 3-kinase, nucleus (No1) (r_0575No1)
   1D-myo-inositol 1,4,5-trisphosphate [nucleus] + ATP [nucleus] + H+ [nucleus] + 2.3125e-05 prot_P07250 [cytoplasm] -> 1D-myo-inositol 1,3,4,5-tetrakisphosphate [nucleus] + ADP [nucleus]
   Genes: ARG82

10. inositol-1,3,4,5-triphosphate 6-kinase, nucleus (No1) (r_0572No1)
   1D-myo-inositol 1,3,4,5-tetrakisphosphate [nucleus] + ATP [nucleus] + H+ [nucleus] + 2.3125e-05 prot_P07250 [cytoplasm] -> ADP [nucleus] + myo-inositol 1,3,4,5,6-pentakisphosphate [nucleus]
   Genes: ARG82

11. serine palmitotransferase (arm) (arm_r_0993)
   L-serine + palmitoyl-CoA -> pmet_r_0993  (endoplasmic reticulum)
   Genes: (TSC3 and LCB2 and LCB1) or (LCB2 and LCB1)

12. serine palmitotransferase (No1) (r_0993No1)
   pmet_r_0993 [endoplasmic reticulum] + 0.0040433 prot_P25045 [cytoplasm] + 0.0040433 prot_P40970 [cytoplasm] + 0.0040433 prot_Q3E790 [cytoplasm] -> 3-ketosphinganine [endoplasmic reticulum] + CO2 [endoplasmic reticulum] + CoA [endoplasmic reticulum]
   Genes: TSC3 and LCB2 and LCB1

13. serine palmitotransferase (No2) (r_0993No2)
   pmet_r_0993 [endoplasmic reticulum] + 0.0040433 prot_P25045 [cytoplasm] + 0.0040433 prot_P40970 [cytoplasm] -> 3-ketosphinganine [endoplasmic reticulum] + CO2 [endoplasmic reticulum] + CoA [endoplasmic reticulum]
   Genes: LCB2 and LCB1

14. phosphatidylinositol 3-kinase (1-16:0, 2-16:1), vacuolar membrane (No1) (r_2852No1)
   1-phosphatidyl-1D-myo-inositol (1-16:0, 2-16:1) [vacuolar membrane] + ATP [vacuolar membrane] + 1.7361 prot_P22219 [cytoplasm] + 1.7361 prot_P22543 [cytoplasm] -> H+ [vacuolar membrane] + ADP [vacuolar membrane] + 1-phosphatidyl-1D-myo-inositol 3-phosphate (1-16:0, 2-16:1) [vacuolar membrane]
   Genes: VPS15 and VPS34

15. phosphatidylinositol 3-kinase (1-16:1, 2-16:1), vacuolar membrane (No1) (r_2853No1)
   ATP [vacuolar membrane] + 1-phosphatidyl-1D-myo-inositol (1-16:1, 2-16:1) [vacuolar membrane] + 1.7361 prot_P22219 [cytoplasm] + 1.7361 prot_P22543 [cytoplasm] -> H+ [vacuolar membrane] + ADP [vacuolar membrane] + 1-phosphatidyl-1D-myo-inositol 3-phosphate (1-16:1, 2-16:1) [vacuolar membrane]
   Genes: VPS15 and VPS34

16. phosphatidylinositol 3-kinase (1-18:0, 2-16:1), vacuolar membrane (No1) (r_2854No1)
   ATP [vacuolar membrane] + 1-phosphatidyl-1D-myo-inositol (1-18:0, 2-16:1) [vacuolar membrane] + 1.7361 prot_P22219 [cytoplasm] + 1.7361 prot_P22543 [cytoplasm] -> H+ [vacuolar membrane] + ADP [vacuolar membrane] + 1-phosphatidyl-1D-myo-inositol 3-phosphate (1-18:0, 2-16:1) [vacuolar membrane]
   Genes: VPS15 and VPS34

17. phosphatidylinositol 3-kinase (1-18:1, 2-16:1), vacuolar membrane (No1) (r_2855No1)
   ATP [vacuolar membrane] + 1-phosphatidyl-1D-myo-inositol (1-18:1, 2-16:1) [vacuolar membrane] + 1.7361 prot_P22219 [cytoplasm] + 1.7361 prot_P22543 [cytoplasm] -> H+ [vacuolar membrane] + ADP [vacuolar membrane] + 1-phosphatidyl-1D-myo-inositol 3-phosphate (1-18:1, 2-16:1) [vacuolar membrane]
   Genes: VPS15 and VPS34

18. phosphatidylinositol 3-kinase (1-16:0, 2-18:1), vacuolar membrane (No1) (r_2856No1)
   ATP [vacuolar membrane] + 1-phosphatidyl-1D-myo-inositol (1-16:0, 2-18:1) [vacuolar membrane] + 1.7361 prot_P22219 [cytoplasm] + 1.7361 prot_P22543 [cytoplasm] -> H+ [vacuolar membrane] + ADP [vacuolar membrane] + 1-phosphatidyl-1D-myo-inositol 3-phosphate (1-16:0, 2-18:1) [vacuolar membrane]
   Genes: VPS15 and VPS34

19. phosphatidylinositol 3-kinase (1-16:1, 2-18:1), vacuolar membrane (No1) (r_2857No1)
   ATP [vacuolar membrane] + 1-phosphatidyl-1D-myo-inositol (1-16:1, 2-18:1) [vacuolar membrane] + 1.7361 prot_P22219 [cytoplasm] + 1.7361 prot_P22543 [cytoplasm] -> H+ [vacuolar membrane] + ADP [vacuolar membrane] + 1-phosphatidyl-1D-myo-inositol 3-phosphate (1-16:1, 2-18:1) [vacuolar membrane]
   Genes: VPS15 and VPS34

20. phosphatidylinositol 3-kinase (1-18:0, 2-18:1), vacuolar membrane (No1) (r_2858No1)
   ATP [vacuolar membrane] + 1-phosphatidyl-1D-myo-inositol (1-18:0, 2-18:1) [vacuolar membrane] + 1.7361 prot_P22219 [cytoplasm] + 1.7361 prot_P22543 [cytoplasm] -> H+ [vacuolar membrane] + ADP [vacuolar membrane] + 1-phosphatidyl-1D-myo-inositol 3-phosphate (1-18:0, 2-18:1) [vacuolar membrane]
   Genes: VPS15 and VPS34

21. phosphatidylinositol 3-kinase (1-18:1, 2-18:1), vacuolar membrane (No1) (r_2859No1)
   ATP [vacuolar membrane] + 1-phosphatidyl-1D-myo-inositol (1-18:1, 2-18:1) [vacuolar membrane] + 1.7361 prot_P22219 [cytoplasm] + 1.7361 prot_P22543 [cytoplasm] -> H+ [vacuolar membrane] + ADP [vacuolar membrane] + 1-phosphatidyl-1D-myo-inositol 3-phosphate (1-18:1, 2-18:1) [vacuolar membrane]
   Genes: VPS15 and VPS34

22. PI 3-P phosphatase (1-16:0, 2-16:1), cytoplasm (arm) (arm_r_3120)
   H2O + 1-phosphatidyl-1D-myo-inositol 3-phosphate (1-16:0, 2-16:1) -> pmet_r_3120  (cytoplasm)
   Genes: INP51 or YMR1 or INP52 or INP53

23. PI 3-P phosphatase (1-16:0, 2-16:1), cytoplasm (No1) (r_3120No1)
   2.5253e-05 prot_P40559 + pmet_r_3120 -> phosphate + 1-phosphatidyl-1D-myo-inositol (1-16:0, 2-16:1)  (cytoplasm)
   Genes: INP51

24. PI 3-P phosphatase (1-16:0, 2-16:1), cytoplasm (No2) (r_3120No2)
   pmet_r_3120 + 3.3347e-07 prot_P47147 -> phosphate + 1-phosphatidyl-1D-myo-inositol (1-16:0, 2-16:1)  (cytoplasm)
   Genes: YMR1

25. PI 3-P phosphatase (1-16:0, 2-16:1), cytoplasm (No3) (r_3120No3)
   2.5253e-05 prot_P50942 + pmet_r_3120 -> phosphate + 1-phosphatidyl-1D-myo-inositol (1-16:0, 2-16:1)  (cytoplasm)
   Genes: INP52

26. PI 3-P phosphatase (1-16:0, 2-16:1), cytoplasm (No4) (r_3120No4)
   2.5253e-05 prot_Q12271 + pmet_r_3120 -> phosphate + 1-phosphatidyl-1D-myo-inositol (1-16:0, 2-16:1)  (cytoplasm)
   Genes: INP53

27. PI 3-P phosphatase (1-16:1, 2-16:1), cytoplasm (arm) (arm_r_3121)
   H2O + 1-phosphatidyl-1D-myo-inositol 3-phosphate (1-16:1, 2-16:1) -> pmet_r_3121  (cytoplasm)
   Genes: INP51 or YMR1 or INP52 or INP53

28. PI 3-P phosphatase (1-16:1, 2-16:1), cytoplasm (No1) (r_3121No1)
   2.5253e-05 prot_P40559 + pmet_r_3121 -> phosphate + 1-phosphatidyl-1D-myo-inositol (1-16:1, 2-16:1)  (cytoplasm)
   Genes: INP51

29. PI 3-P phosphatase (1-16:1, 2-16:1), cytoplasm (No2) (r_3121No2)
   3.3347e-07 prot_P47147 + pmet_r_3121 -> phosphate + 1-phosphatidyl-1D-myo-inositol (1-16:1, 2-16:1)  (cytoplasm)
   Genes: YMR1

30. PI 3-P phosphatase (1-16:1, 2-16:1), cytoplasm (No3) (r_3121No3)
   2.5253e-05 prot_P50942 + pmet_r_3121 -> phosphate + 1-phosphatidyl-1D-myo-inositol (1-16:1, 2-16:1)  (cytoplasm)
   Genes: INP52

31. PI 3-P phosphatase (1-16:1, 2-16:1), cytoplasm (No4) (r_3121No4)
   2.5253e-05 prot_Q12271 + pmet_r_3121 -> phosphate + 1-phosphatidyl-1D-myo-inositol (1-16:1, 2-16:1)  (cytoplasm)
   Genes: INP53

32. PI 3-P phosphatase (1-18:0, 2-16:1), cytoplasm (arm) (arm_r_3122)
   H2O + 1-phosphatidyl-1D-myo-inositol 3-phosphate (1-18:0, 2-16:1) -> pmet_r_3122  (cytoplasm)
   Genes: INP51 or YMR1 or INP52 or INP53

33. PI 3-P phosphatase (1-18:0, 2-16:1), cytoplasm (No1) (r_3122No1)
   2.5253e-05 prot_P40559 + pmet_r_3122 -> phosphate + 1-phosphatidyl-1D-myo-inositol (1-18:0, 2-16:1)  (cytoplasm)
   Genes: INP51

34. PI 3-P phosphatase (1-18:0, 2-16:1), cytoplasm (No2) (r_3122No2)
   3.3347e-07 prot_P47147 + pmet_r_3122 -> phosphate + 1-phosphatidyl-1D-myo-inositol (1-18:0, 2-16:1)  (cytoplasm)
   Genes: YMR1

35. PI 3-P phosphatase (1-18:0, 2-16:1), cytoplasm (No3) (r_3122No3)
   2.5253e-05 prot_P50942 + pmet_r_3122 -> phosphate + 1-phosphatidyl-1D-myo-inositol (1-18:0, 2-16:1)  (cytoplasm)
   Genes: INP52

36. PI 3-P phosphatase (1-18:0, 2-16:1), cytoplasm (No4) (r_3122No4)
   2.5253e-05 prot_Q12271 + pmet_r_3122 -> phosphate + 1-phosphatidyl-1D-myo-inositol (1-18:0, 2-16:1)  (cytoplasm)
   Genes: INP53

37. PI 3-P phosphatase (1-18:1, 2-16:1), cytoplasm (arm) (arm_r_3123)
   H2O + 1-phosphatidyl-1D-myo-inositol 3-phosphate (1-18:1, 2-16:1) -> pmet_r_3123  (cytoplasm)
   Genes: INP51 or YMR1 or INP52 or INP53

38. PI 3-P phosphatase (1-18:1, 2-16:1), cytoplasm (No1) (r_3123No1)
   2.5253e-05 prot_P40559 + pmet_r_3123 -> phosphate + 1-phosphatidyl-1D-myo-inositol (1-18:1, 2-16:1)  (cytoplasm)
   Genes: INP51

39. PI 3-P phosphatase (1-18:1, 2-16:1), cytoplasm (No2) (r_3123No2)
   3.3347e-07 prot_P47147 + pmet_r_3123 -> phosphate + 1-phosphatidyl-1D-myo-inositol (1-18:1, 2-16:1)  (cytoplasm)
   Genes: YMR1

40. PI 3-P phosphatase (1-18:1, 2-16:1), cytoplasm (No3) (r_3123No3)
   2.5253e-05 prot_P50942 + pmet_r_3123 -> phosphate + 1-phosphatidyl-1D-myo-inositol (1-18:1, 2-16:1)  (cytoplasm)
   Genes: INP52

41. PI 3-P phosphatase (1-18:1, 2-16:1), cytoplasm (No4) (r_3123No4)
   2.5253e-05 prot_Q12271 + pmet_r_3123 -> phosphate + 1-phosphatidyl-1D-myo-inositol (1-18:1, 2-16:1)  (cytoplasm)
   Genes: INP53

42. PI 3-P phosphatase (1-16:0, 2-18:1), cytoplasm (arm) (arm_r_3124)
   H2O + 1-phosphatidyl-1D-myo-inositol 3-phosphate (1-16:0, 2-18:1) -> pmet_r_3124  (cytoplasm)
   Genes: INP51 or YMR1 or INP52 or INP53

43. PI 3-P phosphatase (1-16:0, 2-18:1), cytoplasm (No1) (r_3124No1)
   2.5253e-05 prot_P40559 + pmet_r_3124 -> phosphate + 1-phosphatidyl-1D-myo-inositol (1-16:0, 2-18:1)  (cytoplasm)
   Genes: INP51

44. PI 3-P phosphatase (1-16:0, 2-18:1), cytoplasm (No2) (r_3124No2)
   3.3347e-07 prot_P47147 + pmet_r_3124 -> phosphate + 1-phosphatidyl-1D-myo-inositol (1-16:0, 2-18:1)  (cytoplasm)
   Genes: YMR1

45. PI 3-P phosphatase (1-16:0, 2-18:1), cytoplasm (No3) (r_3124No3)
   2.5253e-05 prot_P50942 + pmet_r_3124 -> phosphate + 1-phosphatidyl-1D-myo-inositol (1-16:0, 2-18:1)  (cytoplasm)
   Genes: INP52

46. PI 3-P phosphatase (1-16:0, 2-18:1), cytoplasm (No4) (r_3124No4)
   2.5253e-05 prot_Q12271 + pmet_r_3124 -> phosphate + 1-phosphatidyl-1D-myo-inositol (1-16:0, 2-18:1)  (cytoplasm)
   Genes: INP53

47. PI 3-P phosphatase (1-16:1, 2-18:1), cytoplasm (arm) (arm_r_3125)
   H2O + 1-phosphatidyl-1D-myo-inositol 3-phosphate (1-16:1, 2-18:1) -> pmet_r_3125  (cytoplasm)
   Genes: INP51 or YMR1 or INP52 or INP53

48. PI 3-P phosphatase (1-16:1, 2-18:1), cytoplasm (No1) (r_3125No1)
   2.5253e-05 prot_P40559 + pmet_r_3125 -> phosphate + 1-phosphatidyl-1D-myo-inositol (1-16:1, 2-18:1)  (cytoplasm)
   Genes: INP51

49. PI 3-P phosphatase (1-16:1, 2-18:1), cytoplasm (No2) (r_3125No2)
   3.3347e-07 prot_P47147 + pmet_r_3125 -> phosphate + 1-phosphatidyl-1D-myo-inositol (1-16:1, 2-18:1)  (cytoplasm)
   Genes: YMR1

50. PI 3-P phosphatase (1-16:1, 2-18:1), cytoplasm (No3) (r_3125No3)
   2.5253e-05 prot_P50942 + pmet_r_3125 -> phosphate + 1-phosphatidyl-1D-myo-inositol (1-16:1, 2-18:1)  (cytoplasm)
   Genes: INP52

51. PI 3-P phosphatase (1-16:1, 2-18:1), cytoplasm (No4) (r_3125No4)
   2.5253e-05 prot_Q12271 + pmet_r_3125 -> phosphate + 1-phosphatidyl-1D-myo-inositol (1-16:1, 2-18:1)  (cytoplasm)
   Genes: INP53

52. PI 3-P phosphatase (1-18:0, 2-18:1), cytoplasm (arm) (arm_r_3126)
   H2O + 1-phosphatidyl-1D-myo-inositol 3-phosphate (1-18:0, 2-18:1) -> pmet_r_3126  (cytoplasm)
   Genes: INP51 or YMR1 or INP52 or INP53

53. PI 3-P phosphatase (1-18:0, 2-18:1), cytoplasm (No1) (r_3126No1)
   2.5253e-05 prot_P40559 + pmet_r_3126 -> phosphate + 1-phosphatidyl-1D-myo-inositol (1-18:0, 2-18:1)  (cytoplasm)
   Genes: INP51

54. PI 3-P phosphatase (1-18:0, 2-18:1), cytoplasm (No2) (r_3126No2)
   3.3347e-07 prot_P47147 + pmet_r_3126 -> phosphate + 1-phosphatidyl-1D-myo-inositol (1-18:0, 2-18:1)  (cytoplasm)
   Genes: YMR1

55. PI 3-P phosphatase (1-18:0, 2-18:1), cytoplasm (No3) (r_3126No3)
   2.5253e-05 prot_P50942 + pmet_r_3126 -> phosphate + 1-phosphatidyl-1D-myo-inositol (1-18:0, 2-18:1)  (cytoplasm)
   Genes: INP52

56. PI 3-P phosphatase (1-18:0, 2-18:1), cytoplasm (No4) (r_3126No4)
   2.5253e-05 prot_Q12271 + pmet_r_3126 -> phosphate + 1-phosphatidyl-1D-myo-inositol (1-18:0, 2-18:1)  (cytoplasm)
   Genes: INP53

57. PI 3-P phosphatase (1-18:1, 2-18:1), cytoplasm (arm) (arm_r_3127)
   H2O + 1-phosphatidyl-1D-myo-inositol 3-phosphate (1-18:1, 2-18:1) -> pmet_r_3127  (cytoplasm)
   Genes: INP51 or YMR1 or INP52 or INP53

58. PI 3-P phosphatase (1-18:1, 2-18:1), cytoplasm (No1) (r_3127No1)
   2.5253e-05 prot_P40559 + pmet_r_3127 -> phosphate + 1-phosphatidyl-1D-myo-inositol (1-18:1, 2-18:1)  (cytoplasm)
   Genes: INP51

59. PI 3-P phosphatase (1-18:1, 2-18:1), cytoplasm (No2) (r_3127No2)
   3.3347e-07 prot_P47147 + pmet_r_3127 -> phosphate + 1-phosphatidyl-1D-myo-inositol (1-18:1, 2-18:1)  (cytoplasm)
   Genes: YMR1

60. PI 3-P phosphatase (1-18:1, 2-18:1), cytoplasm (No3) (r_3127No3)
   2.5253e-05 prot_P50942 + pmet_r_3127 -> phosphate + 1-phosphatidyl-1D-myo-inositol (1-18:1, 2-18:1)  (cytoplasm)
   Genes: INP52

61. PI 3-P phosphatase (1-18:1, 2-18:1), cytoplasm (No4) (r_3127No4)
   2.5253e-05 prot_Q12271 + pmet_r_3127 -> phosphate + 1-phosphatidyl-1D-myo-inositol (1-18:1, 2-18:1)  (cytoplasm)
   Genes: INP53

62. L-isoleucine transport (r_1202)
   L-isoleucine [vacuole] -> L-isoleucine [cytoplasm]
   Genes: ATG22

63. L-isoleucine transport (reversible) (r_1202_REV)
   L-isoleucine [cytoplasm] -> L-isoleucine [vacuole]
   Genes: ATG22

64. L-isoleucine transport (r_1204)
   H+ [vacuole] + L-isoleucine [vacuole] -> H+ [cytoplasm] + L-isoleucine [cytoplasm]
   Genes: AVT3 or AVT4

65. L-leucine transport, vacuoluar (r_1208)
   L-leucine [vacuole] -> L-leucine [cytoplasm]
   Genes: ATG22

66. L-leucine transport, vacuoluar (reversible) (r_1208_REV)
   L-leucine [cytoplasm] -> L-leucine [vacuole]
   Genes: ATG22

67. L-leucine transport, vacuoluar (r_1210)
   H+ [vacuole] + L-leucine [vacuole] -> H+ [cytoplasm] + L-leucine [cytoplasm]
   Genes: AVT3 or AVT4

68. L-tyrosine transport (r_1220)
   L-tyrosine [vacuole] -> L-tyrosine [cytoplasm]
   Genes: ATG22

69. L-tyrosine transport (reversible) (r_1220_REV)
   L-tyrosine [cytoplasm] -> L-tyrosine [vacuole]
   Genes: ATG22

70. L-tyrosine transport (r_1222)
   H+ [vacuole] + L-tyrosine [vacuole] -> H+ [cytoplasm] + L-tyrosine [cytoplasm]
   Genes: AVT3 or AVT4

Genes: AVT3, AVT4, ATG22, KCS1, ARG82, TSC3, LCB2, LCB1, VPS15, VPS34, INP51, YMR1, INP52, INP53